Pathway: Glyoxylate and dicarboxylate metabolism - Amphiura filiformis
KEGG pathway afil00630
Organism: Amphiura filiformis (Eukaryotes > Animals > other Deuterostomes > Echinoderms)
The steps and any description are KEGG's general ones. This genome's genes are matched to them by orthology.
Only part of this genome's gene assignments is listed here.
Class: Metabolism > Carbohydrate metabolism

## Photorespiration (module M00532, partly present)
1) D-Ribulose 1,5-bisphosphate => 2-Phosphoglycolate + 3-Phospho-D-glycerate. Reaction R03140.
2) 2-Phosphoglycolate => Glycolate. 2-Phosphoglycolate + H2O <=> Glycolate + Orthophosphate (R01334, EC 3.1.3.18). Catalysed by phosphoglycolate phosphatase: 140155255.
3) Glycolate + Oxygen <=> Glyoxylate + Hydrogen peroxide (R00475, EC 1.1.3.15). Catalysed by (S)-2-hydroxy-acid oxidase: 140139696, 140150821, 140150832, 140150912, 140152331.
4) Hydrogen peroxide => Oxygen. 2 Hydrogen peroxide <=> Oxygen + 2 H2O (R00009, EC 1.11.1.6). Catalysed by catalase: 140148029.
5) From the product of step 3: Glyoxylate + L-Glutamate => 2-Oxoglutarate + Glycine. Glycine + 2-Oxoglutarate <=> Glyoxylate + L-Glutamate (R00372, EC 2.6.1.44). Catalysed by alanine-glyoxylate transaminase / (R)-3-amino-2-methylpropionate-pyruvate transaminase: 140136066; alanine-glyoxylate transaminase / serine-glyoxylate transaminase / serine-pyruvate transaminase: 140157332.
  Alternative to step 5: Glyoxylate => Glycine. L-Alanine + Glyoxylate <=> Pyruvate + Glycine (R00369, EC 2.6.1.44). Catalysed by alanine-glyoxylate transaminase / (R)-3-amino-2-methylpropionate-pyruvate transaminase: 140136066; alanine-glyoxylate transaminase / serine-glyoxylate transaminase / serine-pyruvate transaminase: 140157332.
6) Glycine => L-Serine. Reaction R00945.
7) L-Serine + Glyoxylate <=> Hydroxypyruvate + Glycine (R00588, EC 2.6.1.45). Catalysed by alanine-glyoxylate transaminase / serine-glyoxylate transaminase / serine-pyruvate transaminase: 140157332.
8) Hydroxypyruvate => D-Glycerate. D-Glycerate + NAD+ <=> Hydroxypyruvate + NADH + H+ (R01388, EC 1.1.1.81). Catalysed by glyoxylate/hydroxypyruvate reductase: 140158832. Alternatively: D-Glycerate + NADP+ <=> Hydroxypyruvate + NADPH + H+ (R01392, EC 1.1.1.79, 1.1.1.81). Catalysed by glyoxylate/hydroxypyruvate reductase: 140158832.
9) D-Glycerate => 3-Phospho-D-glycerate. Reaction R01514.
10) From the product of step 7: Glycine => Ammonia. Glycine + Tetrahydrofolate + NAD+ <=> 5,10-Methylenetetrahydrofolate + Ammonia + CO2 + NADH + H+ (R01221, EC 1.4.1.27). Catalysed by glycine cleavage system P protein (glycine dehydrogenase): 140146503; dihydrolipoyl dehydrogenase: 140148441; glycine cleavage system T protein (aminomethyltransferase): 140148459; glycine cleavage system H protein: 140146865.

## Propanoyl-CoA metabolism, propanoyl-CoA => succinyl-CoA (module M00741, partly present)
1) Propanoyl-CoA => (S)-Methylmalonyl-CoA. ATP + Propanoyl-CoA + HCO3- <=> ADP + Orthophosphate + (S)-Methylmalonyl-CoA (R01859, EC 6.4.1.3). Catalysed by propionyl-CoA carboxylase alpha subunit: 140156085; propionyl-CoA carboxylase beta subunit: 140155169.
2) (S)-Methylmalonyl-CoA => (R)-Methylmalonyl-CoA. Reaction R02765.
3) (R)-Methylmalonyl-CoA <=> Succinyl-CoA (R00833, EC 5.4.99.2). Catalysed by methylmalonyl-CoA mutase: 140151346.

## Further reactions
  Acetyl-CoA => Acetoacetyl-CoA. 2 Acetyl-CoA <=> CoA + Acetoacetyl-CoA (R00238, EC 2.3.1.9). Catalysed by acetyl-CoA C-acetyltransferase: 140140939, 140141117.
  Acetyl-CoA + Oxaloacetate <=> Citrate. Citrate + CoA <=> Acetyl-CoA + H2O + Oxaloacetate (R00351, EC 2.3.3.1). Catalysed by citrate synthase: 140150495.
  (S)-Malate <=> Oxaloacetate. (S)-Malate + NAD+ <=> Oxaloacetate + NADH + H+ (R00342, EC 1.1.1.37). Catalysed by malate dehydrogenase: 140135544.
  Glycolate <=> Glyoxylate. Glycolate + NADP+ <=> Glyoxylate + NADPH + H+ (R00465, EC 1.1.1.79). Catalysed by glyoxylate/hydroxypyruvate reductase: 140158832.
  L-Glutamate => L-Glutamine. ATP + L-Glutamate + Ammonia <=> ADP + Orthophosphate + L-Glutamine (R00253, EC 6.3.1.2). Catalysed by glutamine synthetase: 140138078, 140162747.
  Hydroxypyruvate <=> 2-Hydroxy-3-oxopropanoate (R01394, EC 5.3.1.22). Catalysed by hydroxypyruvate isomerase: 140152637.
  D-Glycerate => 2-Phospho-D-glycerate. D-Glycerate + ATP <=> 2-Phospho-D-glycerate + ADP (R08572, EC 2.7.1.165). Catalysed by glycerate 2-kinase: 140147879.
  Acetate => Acetyl-CoA. ATP + Acetate + CoA <=> AMP + Diphosphate + Acetyl-CoA (R00235, EC 6.2.1.1). Catalysed by acetyl-CoA synthetase: 140165965.
  4-Hydroxy-2-oxoglutarate <=> Pyruvate + Glyoxylate (R00470, EC 4.1.3.16). Catalysed by 4-hydroxy-2-oxoglutarate aldolase: 140149244.
  N-Formylderivatives => Formate. L-Formylkynurenine + H2O <=> Formate + L-Kynurenine (R01959, EC 3.5.1.9). Catalysed by arylformamidase: 140137879.

## Modules complete in this genome
  Glycine cleavage system (M00621)
